A KEGG organism pathway
Organism: Fusarium vanettenii (Eukaryotes > Fungi > Ascomycetes > Sordariomycetes)
Derived from the reference map by orthology, which does not show that the pathway is active here.

## Reaction sequence 1
(1) L-Leucine <=> 4-Methyl-2-oxopentanoate. L-Leucine + 2-Oxoglutarate <=> 4-Methyl-2-oxopentanoate + L-Glutamate (R01090, EC 2.6.1.42). Catalysed by branched-chain amino acid aminotransferase: NECHADRAFT_56578, NECHADRAFT_97945, NECHADRAFT_50036, NECHADRAFT_71462, NECHADRAFT_45552, NECHADRAFT_66745, NECHADRAFT_48908, NECHADRAFT_44993, NECHADRAFT_90510, NECHADRAFT_34242.
(2) 4-Methyl-2-oxopentanoate + Enzyme N6-(lipoyl)lysine => [Dihydrolipoyllysine-residue (2-methylpropanoyl)transferase] S-(3-methylbutanoyl)dihydrolipoyllysine. 4-Methyl-2-oxopentanoate + Thiamin diphosphate <=> 3-Methyl-1-hydroxybutyl-ThPP + CO2 (R07601, EC 1.2.4.4). Catalysed by 2-oxoisovalerate dehydrogenase E1 component subunit alpha: NECHADRAFT_58614, NECHADRAFT_83250; 2-oxoisovalerate dehydrogenase E1 component subunit beta: NECHADRAFT_67343, NECHADRAFT_46345. Then: 3-Methyl-1-hydroxybutyl-ThPP + Enzyme N6-(lipoyl)lysine <=> [Dihydrolipoyllysine-residue (2-methylpropanoyl)transferase] S-(3-methylbutanoyl)dihydrolipoyllysine + Thiamin diphosphate (R07602, EC 1.2.4.4). Catalysed by 2-oxoisovalerate dehydrogenase E1 component subunit alpha: NECHADRAFT_58614, NECHADRAFT_83250; 2-oxoisovalerate dehydrogenase E1 component subunit beta: NECHADRAFT_67343, NECHADRAFT_46345.
(3) [Dihydrolipoyllysine-residue (2-methylpropanoyl)transferase] S-(3-methylbutanoyl)dihydrolipoyllysine => 3-Methylbutanoyl-CoA + Enzyme N6-(dihydrolipoyl)lysine. 3-Methylbutanoyl-CoA + Enzyme N6-(dihydrolipoyl)lysine <=> CoA + [Dihydrolipoyllysine-residue (2-methylpropanoyl)transferase] S-(3-methylbutanoyl)dihydrolipoyllysine (R04097, EC 2.3.1.168). Catalysed by 2-oxoisovalerate dehydrogenase E2 component (dihydrolipoyl transacylase): NECHADRAFT_95205, NECHADRAFT_31439.
(4) Enzyme N6-(dihydrolipoyl)lysine => Enzyme N6-(lipoyl)lysine. Enzyme N6-(dihydrolipoyl)lysine + NAD+ <=> Enzyme N6-(lipoyl)lysine + NADH + H+ (R07618, EC 1.8.1.4). Catalysed by dihydrolipoyl dehydrogenase: NECHADRAFT_92405.
(5) From the product of step 3: 3-Methylbutanoyl-CoA => 3-Methylcrotonyl-CoA. 3-Methylbutanoyl-CoA + FAD <=> 3-Methylcrotonyl-CoA + FADH2 (R04095, EC 1.3.8.4, 1.3.8.7). Catalysed by acyl-CoA dehydrogenase: NECHADRAFT_105356, NECHADRAFT_39949, NECHADRAFT_84391; isovaleryl-CoA dehydrogenase: NECHADRAFT_103716.
(6) 3-Methylcrotonyl-CoA => 3-Methylglutaconyl-CoA. ATP + 3-Methylcrotonyl-CoA + HCO3- <=> ADP + Orthophosphate + 3-Methylglutaconyl-CoA (R04138, EC 6.4.1.4). Catalysed by 3-methylcrotonyl-CoA carboxylase alpha subunit: NECHADRAFT_92030; 3-methylcrotonyl-CoA carboxylase beta subunit: NECHADRAFT_91797.
(7) 3-Methylglutaconyl-CoA <=> (S)-3-Hydroxy-3-methylglutaryl-CoA. (S)-3-Hydroxy-3-methylglutaryl-CoA <=> 3-Methylglutaconyl-CoA + H2O (R02085, EC 4.2.1.18). Catalysed by methylglutaconyl-CoA hydratase: NECHADRAFT_68281.
(8) (S)-3-Hydroxy-3-methylglutaryl-CoA => Acetoacetate. (S)-3-Hydroxy-3-methylglutaryl-CoA <=> Acetyl-CoA + Acetoacetate (R01360, EC 4.1.3.4). Catalysed by hydroxymethylglutaryl-CoA lyase: NECHADRAFT_31605, NECHADRAFT_34636.

## Further reactions
3-Methyl-2-oxobutanoic acid + Thiamin diphosphate => 2-Methyl-1-hydroxypropyl-ThPP. 3-Methyl-2-oxobutanoic acid + Thiamin diphosphate <=> 2-Methyl-1-hydroxypropyl-ThPP + CO2 (R07599, EC 1.2.4.4). Catalysed by 2-oxoisovalerate dehydrogenase E1 component subunit alpha: NECHADRAFT_58614, NECHADRAFT_83250; 2-oxoisovalerate dehydrogenase E1 component subunit beta: NECHADRAFT_67343, NECHADRAFT_46345.
2-Methyl-1-hydroxypropyl-ThPP + Enzyme N6-(lipoyl)lysine <=> [Dihydrolipoyllysine-residue (2-methylpropanoyl)transferase] S-(2-methylpropanoyl)dihydrolipoyllysine + Thiamin diphosphate (R07600, EC 1.2.4.4). Catalysed by 2-oxoisovalerate dehydrogenase E1 component subunit alpha: NECHADRAFT_58614, NECHADRAFT_83250; 2-oxoisovalerate dehydrogenase E1 component subunit beta: NECHADRAFT_67343, NECHADRAFT_46345.
(S)-3-Methyl-2-oxopentanoic acid + Thiamin diphosphate => 2-Methyl-1-hydroxybutyl-ThPP. (S)-3-Methyl-2-oxopentanoic acid + Thiamin diphosphate <=> 2-Methyl-1-hydroxybutyl-ThPP + CO2 (R07603, EC 1.2.4.4). Catalysed by 2-oxoisovalerate dehydrogenase E1 component subunit alpha: NECHADRAFT_58614, NECHADRAFT_83250; 2-oxoisovalerate dehydrogenase E1 component subunit beta: NECHADRAFT_67343, NECHADRAFT_46345.
Enzyme N6-(lipoyl)lysine + 2-Methyl-1-hydroxybutyl-ThPP => [Dihydrolipoyllysine-residue (2-methylpropanoyl)transferase] S-(2-methylbutanoyl)dihydrolipoyllysine + Thiamin diphosphate. 2-Methyl-1-hydroxybutyl-ThPP + Enzyme N6-(lipoyl)lysine <=> [Dihydrolipoyllysine-residue (2-methylpropanoyl)transferase] S-(2-methylbutanoyl)dihydrolipoyllysine + Thiamin diphosphate (R07604, EC 1.2.4.4). Catalysed by 2-oxoisovalerate dehydrogenase E1 component subunit alpha: NECHADRAFT_58614, NECHADRAFT_83250; 2-oxoisovalerate dehydrogenase E1 component subunit beta: NECHADRAFT_67343, NECHADRAFT_46345.
[Dihydrolipoyllysine-residue (2-methylpropanoyl)transferase] S-(2-methylbutanoyl)dihydrolipoyllysine => (S)-2-Methylbutanoyl-CoA + Enzyme N6-(dihydrolipoyl)lysine. (S)-2-Methylbutanoyl-CoA + Enzyme N6-(dihydrolipoyl)lysine <=> CoA + [Dihydrolipoyllysine-residue (2-methylpropanoyl)transferase] S-(2-methylbutanoyl)dihydrolipoyllysine (R03174, EC 2.3.1.168). Catalysed by 2-oxoisovalerate dehydrogenase E2 component (dihydrolipoyl transacylase): NECHADRAFT_95205, NECHADRAFT_31439.
(S)-2-Methylbutanoyl-CoA => 2-Methylbut-2-enoyl-CoA. (S)-2-Methylbutanoyl-CoA + Acceptor <=> 2-Methylbut-2-enoyl-CoA + Reduced acceptor (R03172, EC 1.3.8.5, 1.3.8.7). Catalysed by acyl-CoA dehydrogenase: NECHADRAFT_105356, NECHADRAFT_39949, NECHADRAFT_84391; short-chain 2-methylacyl-CoA dehydrogenase: NECHADRAFT_103350.
2-Methylbut-2-enoyl-CoA => (2S,3S)-3-Hydroxy-2-methylbutanoyl-CoA. (2S,3S)-3-Hydroxy-2-methylbutanoyl-CoA <=> 2-Methylbut-2-enoyl-CoA + H2O (R04204, EC 4.2.1.17). Catalysed by enoyl-CoA hydratase: NECHADRAFT_83007, NECHADRAFT_104181, NECHADRAFT_97768.
2-Methylacetoacetyl-CoA => Propanoyl-CoA + Acetyl-CoA. Propanoyl-CoA + Acetyl-CoA <=> CoA + 2-Methylacetoacetyl-CoA (R00927, EC 2.3.1.16). Catalysed by acetyl-CoA acyltransferase 1: NECHADRAFT_33213, NECHADRAFT_43894, NECHADRAFT_36664, NECHADRAFT_32370, NECHADRAFT_58500.
Acetyl-CoA <=> Acetoacetyl-CoA. 2 Acetyl-CoA <=> CoA + Acetoacetyl-CoA (R00238, EC 2.3.1.16, 2.3.1.9). Catalysed by acetyl-CoA C-acetyltransferase: NECHADRAFT_90963, NECHADRAFT_75529; acetyl-CoA acyltransferase 1: NECHADRAFT_33213, NECHADRAFT_43894, NECHADRAFT_36664, NECHADRAFT_32370, NECHADRAFT_58500.
Acetyl-CoA + Acetoacetyl-CoA => (S)-3-Hydroxy-3-methylglutaryl-CoA. (S)-3-Hydroxy-3-methylglutaryl-CoA + CoA <=> Acetyl-CoA + H2O + Acetoacetyl-CoA (R01978, EC 2.3.3.10). Catalysed by hydroxymethylglutaryl-CoA synthase: NECHADRAFT_95060, NECHADRAFT_66832.
[Dihydrolipoyllysine-residue (2-methylpropanoyl)transferase] S-(2-methylpropanoyl)dihydrolipoyllysine => 2-Methylpropanoyl-CoA + Enzyme N6-(dihydrolipoyl)lysine. 2-Methylpropanoyl-CoA + Enzyme N6-(dihydrolipoyl)lysine <=> CoA + [Dihydrolipoyllysine-residue (2-methylpropanoyl)transferase] S-(2-methylpropanoyl)dihydrolipoyllysine (R02662, EC 2.3.1.168). Catalysed by 2-oxoisovalerate dehydrogenase E2 component (dihydrolipoyl transacylase): NECHADRAFT_95205, NECHADRAFT_31439.
2-Methylpropanoyl-CoA => 2-Methylprop-2-enoyl-CoA. 2-Methylpropanoyl-CoA + Acceptor <=> 2-Methylprop-2-enoyl-CoA + Reduced acceptor (R02661, EC 1.3.8.5, 1.3.8.7). Catalysed by acyl-CoA dehydrogenase: NECHADRAFT_105356, NECHADRAFT_39949, NECHADRAFT_84391; short-chain 2-methylacyl-CoA dehydrogenase: NECHADRAFT_103350.
2-Methylprop-2-enoyl-CoA => (S)-3-Hydroxyisobutyryl-CoA. 2-Methylprop-2-enoyl-CoA + H2O <=> (S)-3-Hydroxyisobutyryl-CoA (R04224, EC 4.2.1.17). Catalysed by enoyl-CoA hydratase: NECHADRAFT_83007, NECHADRAFT_104181, NECHADRAFT_97768.
(S)-3-Hydroxyisobutyryl-CoA => (S)-3-Hydroxyisobutyrate. (S)-3-Hydroxyisobutyryl-CoA + H2O <=> CoA + (S)-3-Hydroxyisobutyrate (R05064, EC 3.1.2.4). Catalysed by 3-hydroxyisobutyryl-CoA hydrolase: NECHADRAFT_49136.
(S)-3-Hydroxyisobutyrate <=> (S)-Methylmalonate semialdehyde. (S)-3-Hydroxyisobutyrate + NAD+ <=> (S)-Methylmalonate semialdehyde + NADH + H+ (R05066, EC 1.1.1.31). Catalysed by 3-hydroxyisobutyrate dehydrogenase: NECHADRAFT_45028, NECHADRAFT_53431; 3-hydroxyisobutyrate/3-hydroxypropionate dehydrogenase: NECHADRAFT_86146, NECHADRAFT_97103, NECHADRAFT_33071, NECHADRAFT_93927, NECHADRAFT_97778, NECHADRAFT_86141, NECHADRAFT_93929.
(S)-Methylmalonate semialdehyde => Methylmalonate. (S)-Methylmalonate semialdehyde + NAD+ + H2O <=> Methylmalonate + NADH + H+ (R03869, EC 1.2.1.3). Catalysed by aldehyde dehydrogenase (NAD+): NECHADRAFT_55539, NECHADRAFT_55510, NECHADRAFT_93164, NECHADRAFT_42156, NECHADRAFT_80606, NECHADRAFT_84385, NECHADRAFT_99005, NECHADRAFT_94699, NECHADRAFT_65782, NECHADRAFT_47412, NECHADRAFT_72458, NECHADRAFT_44403, NECHADRAFT_54204, NECHADRAFT_70076, NECHADRAFT_82976, NECHADRAFT_94167, NECHADRAFT_98069, NECHADRAFT_41063.
Methylmalonate => (R)-Methylmalonyl-CoA. Methylmalonate + CoA + ATP <=> (R)-Methylmalonyl-CoA + AMP + Diphosphate (R03383, EC 6.2.1.-). Catalysed by malonyl-CoA/methylmalonyl-CoA synthetase: NECHADRAFT_31021.
3-Methylcrotonyl-CoA <=> 3-Hydroxyisovaleryl-CoA. 3-Hydroxyisovaleryl-CoA <=> 3-Methylcrotonyl-CoA + H2O (R04137, EC 4.2.1.17). Catalysed by enoyl-CoA hydratase: NECHADRAFT_83007, NECHADRAFT_104181, NECHADRAFT_97768.
Acetoacetate <=> Acetoacetyl-CoA. Succinyl-CoA + Acetoacetate <=> Succinate + Acetoacetyl-CoA (R00410, EC 2.8.3.5). Catalysed by 3-oxoacid CoA-transferase: NECHADRAFT_50708, NECHADRAFT_76088, NECHADRAFT_103988.
Acetoacetate => Acetoacetyl-CoA. ATP + Acetoacetate + CoA <=> AMP + Diphosphate + Acetoacetyl-CoA (R01357, EC 6.2.1.16). Catalysed by acetoacetyl-CoA synthetase: NECHADRAFT_101654, NECHADRAFT_43638.
L-Valine <=> 3-Methyl-2-oxobutanoic acid. L-Valine + 2-Oxoglutarate <=> 3-Methyl-2-oxobutanoic acid + L-Glutamate (R01214, EC 2.6.1.42). Catalysed by branched-chain amino acid aminotransferase: NECHADRAFT_56578, NECHADRAFT_97945, NECHADRAFT_50036, NECHADRAFT_71462, NECHADRAFT_45552, NECHADRAFT_66745, NECHADRAFT_48908, NECHADRAFT_44993, NECHADRAFT_90510, NECHADRAFT_34242.
2-Methyl-3-oxopropanoate => Propanoyl-CoA. 2-Methyl-3-oxopropanoate + CoA + NAD+ <=> Propanoyl-CoA + CO2 + NADH + H+ (R00922, EC 1.2.1.27). Catalysed by malonate-semialdehyde dehydrogenase (acetylating) / methylmalonate-semialdehyde dehydrogenase: NECHADRAFT_51256, NECHADRAFT_41026, NECHADRAFT_57437.
L-Isoleucine <=> (S)-3-Methyl-2-oxopentanoic acid. L-Isoleucine + 2-Oxoglutarate <=> (S)-3-Methyl-2-oxopentanoic acid + L-Glutamate (R02199, EC 2.6.1.42). Catalysed by branched-chain amino acid aminotransferase: NECHADRAFT_56578, NECHADRAFT_97945, NECHADRAFT_50036, NECHADRAFT_71462, NECHADRAFT_45552, NECHADRAFT_66745, NECHADRAFT_48908, NECHADRAFT_44993, NECHADRAFT_90510, NECHADRAFT_34242.
L-3-Aminoisobutanoate <=> (S)-Methylmalonate semialdehyde. L-3-Aminoisobutanoate + 2-Oxoglutarate <=> (S)-Methylmalonate semialdehyde + L-Glutamate (R04188, EC 2.6.1.22). Catalysed by 4-aminobutyrate aminotransferase / (S)-3-amino-2-methylpropionate transaminase: NECHADRAFT_62794, NECHADRAFT_45277, NECHADRAFT_68543.

The pathway described above: Valine, leucine and isoleucine degradation - Fusarium vanettenii
KEGG pathway nhe00280
Class: Metabolism > Amino acid metabolism

## Modules complete in this genome
Leucine degradation, leucine => acetoacetate + acetyl-CoA (M00036)
